A KEGG organism pathway
Organism: Xanthomonas bundabergensis (Prokaryotes > Bacteria > other Gammaproteobacteria > Xanthomonas)
Genes are placed on KEGG's reference pathway by orthology. The organism may not use every step.
Only part of this genome's gene assignments is listed here.

[Genes]
galA (AB3X10_04060): beta-galactosidase [K01190; EC 3.2.1.23]
galA (AB3X10_15775): beta-galactosidase [K01190; EC 3.2.1.23]
galB (AB3X10_22855): beta-galactosidase [K01190; EC 3.2.1.23]

Name of this pathway: Other glycan degradation - Xanthomonas bundabergensis
KEGG pathway xbn00511
Class: Metabolism > Glycan biosynthesis and metabolism
